Central Metabolism in Methylobacter luteus IMV B 3098
Subsystem of EMBL GEMs Methylobacter luteus IMV B 3098, a genome-scale metabolic model of Methylobacter luteus IMV B 3098. It holds 5 reactions and 4 genes.
The model file names no subsystems; reactions are grouped by the subsystem or pathway that their identifiers have in BiGG, VMH, KEGG or MetaCyc, so a group may be only a fragment of its pathway.

reaction | equation | compartment | EC | gene rule | PMID
Glycerol-3-phosphate dehydrogenase (FAD) | Flavin adenine dinucleotide oxidized + Glycerol 3-phosphate -> Dihydroxyacetone phosphate + Flavin adenine dinucleotide reduced | cytosol | 1.1.99.5 | WP_027157125.1 | -
Inositol 2-dehydrogenase | Myo-Inositol + Nicotinamide adenine dinucleotide -> H+ + Nicotinamide adenine dinucleotide - reduced + 2-Inosose | cytosol | 1.1.1.18 | WP_027157456.1 | -
3-oxoacid CoA-transferase (Succinyl-CoA: acetoacetate) | Acetoacetate + Succinyl-CoA -> Acetoacetyl-CoA + Succinate | cytosol | 2.8.3.5 | - | -
Pyruvate synthase | Coenzyme A + Pyruvate + Ferredoxin (oxidized form 4:2) -> Acetyl-CoA + CO2 + H+ + Ferredoxin (reduced form 4:2) | cytosol | - | WP_027157224.1 | -
Pyruvate,phosphate dikinase. | ATP + Phosphate + Pyruvate -> AMP + H+ + Phosphoenolpyruvate + Diphosphate | cytosol | 2.7.9.1 | WP_027157269.1 | -

Genes: WP_027157125.1, WP_027157456.1, WP_027157224.1, WP_027157269.1